L-lysine biosynthesis via DAP pathway in Faecalibacterium hattorii

Class: Amino-acid biosynthesis. Proteins placed by automatic annotation (unreviewed entries).

Sub-pathway: (S)-tetrahydrodipicolinate from L-aspartate
Step 1 of 4: aspartate kinase (EC 2.7.2.4). Genes: C4N23_02190 (A0A329UNS1)
  L-aspartate + ATP = 4-phospho-L-aspartate + ADP [RHEA:23776]
Step 3 of 4: 4-hydroxy-tetrahydrodipicolinate synthase (EC 4.3.3.7). Genes: dapA (C4N23_01410, A0A173WHX1)
  L-aspartate 4-semialdehyde + pyruvate = (2S,4S)-4-hydroxy-2,3,4,5-tetrahydrodipicolinate + H2O + H(+) [RHEA:34171]
Step 4 of 4: 4-hydroxy-tetrahydrodipicolinate reductase (EC 1.17.1.8). Genes: dapB (C4N23_01415, A0A329UMH1)
  (S)-2,3,4,5-tetrahydrodipicolinate + NADP(+) + H2O = (2S,4S)-4-hydroxy-2,3,4,5-tetrahydrodipicolinate + NADPH + H(+) [RHEA:35331]
  (S)-2,3,4,5-tetrahydrodipicolinate + NAD(+) + H2O = (2S,4S)-4-hydroxy-2,3,4,5-tetrahydrodipicolinate + NADH + H(+) [RHEA:35323]

Sub-pathway: LL-2,6-diaminopimelate from (S)-tetrahydrodipicolinate (aminotransferase route)
Step 1 of 1: LL-diaminopimelate aminotransferase (EC 2.6.1.83). Genes: dapL (C4N23_04280, A0A329ULA1)
  (2S,6S)-2,6-diaminopimelate + 2-oxoglutarate = (S)-2,3,4,5-tetrahydrodipicolinate + L-glutamate + H2O + H(+) [RHEA:23988]

Sub-pathway: DL-2,6-diaminopimelate from LL-2,6-diaminopimelate
Step 1 of 1: diaminopimelate epimerase (EC 5.1.1.7). Genes: dapF (C4N23_04275, A0A329UJE7)
  (2S,6S)-2,6-diaminopimelate = meso-2,6-diaminopimelate [RHEA:15393]
